One subsystem of EMBL GEMs Geodermatophilus pulveris DSM 46839, a genome-scale metabolic model of Geodermatophilus pulveris DSM 46839: 5 reactions and 4 genes.
The model file names no subsystems; reactions are grouped by the subsystem or pathway that their identifiers have in BiGG, VMH, KEGG or MetaCyc, so a group may be only a fragment of its pathway.

1. Acetyl CoA C acyltransferase  decanoyl CoA, EC 2.3.1.16
   Acetyl-CoA + Decanoyl CoA <-> 3-Oxododecanoyl-CoA + Coenzyme A  (cytosol)
   Genes: WP_089306339.1

2. Acetyl CoA C acyltransferase  dodecanoyl CoA
   Acetyl-CoA + Dodecanoyl CoA n C120CoA <-> 3-Oxotetradecanoyl-CoA + Coenzyme A  (cytosol)
   Genes: WP_089306339.1

3. Acyl CoA dehydrogenase  2 methylbutnoyl CoA, EC 1.3.99.2
   O2 + 2 2-Methylbutanoyl-CoA -> 2 H2O + 2 Trans-2-Methylbut-2-enoyl-CoA  (cytosol)
   Genes: WP_089305094.1 or WP_089305148.1

4. Acyl CoA dehydrogenase  decanoyl CoA, EC 1.1.1, 1.3.99.3
   Nicotinamide adenine dinucleotide + Decanoyl CoA <-> Trans-Dec-2-enoyl-CoA + H+ + Nicotinamide adenine dinucleotide - reduced  (cytosol)
   Genes: WP_089303846.1 or WP_089305148.1

5. Acyl CoA dehydrogenase  dodecanoyl CoA
   Nicotinamide adenine dinucleotide + Dodecanoyl CoA n C120CoA <-> H+ + Nicotinamide adenine dinucleotide - reduced + Trans Dodec 2 enoyl CoA  (cytosol)
   Genes: WP_089303846.1 or WP_089305148.1

Subsystem: Lipids